GMP biosynthesis via salvage pathway in Lactiplantibacillus mudanjiangensis

Class: Purine metabolism. Proteins placed by automatic annotation (unreviewed entries).

Sub-pathway: GMP from guanine
Step 1 of 1: hypoxanthine phosphoribosyltransferase (EC 2.4.2.8). Genes: MUDAN_MDHGFNIF_00705 (A0A660E009)
  IMP + diphosphate = hypoxanthine + 5-phospho-alpha-D-ribose 1-diphosphate [RHEA:17973]
  GMP + diphosphate = guanine + 5-phospho-alpha-D-ribose 1-diphosphate [RHEA:25424]
